XMP biosynthesis via salvage pathway in Candidatus Moduliflexus flocculans

Class: Purine metabolism. Proteins placed by automatic annotation (unreviewed entries).

Sub-pathway: XMP from xanthine
Step 1 of 1: xanthine phosphoribosyltransferase (EC 2.4.2.22). Genes: xpt (U14_02643, A0A081BLY3)
  XMP + diphosphate = xanthine + 5-phospho-alpha-D-ribose 1-diphosphate [RHEA:10800]
